Xenorhabdus bovienii SS-2004

Carbohydrate-active enzymes of this genome, by CAZy family (locus or protein name [GenBank protein]).
Taxonomy ID: 406818
Lineage: cellular organisms; Bacteria; Pseudomonadati; Pseudomonadota; Gammaproteobacteria; Enterobacterales; Morganellaceae; Xenorhabdus; Xenorhabdus bovienii
Glycoside Hydrolases (GH) in 24 proteins; GlycosylTransferases (GT) in 33 proteins; Carbohydrate Esterases (CE) in 2 proteins; Auxiliary Activitys (AA) in 1 proteins; Carbohydrate-Binding Modules (CBM) in 3 proteins

GH3
  XBJ1_2846 (NagZ) [CBJ81970.1]
GH4
  XBJ1_3726 (ChbF) [CBJ82844.1]
GH13
  XBJ1_0097 (TreC) [CBJ79248.1]
GH18
  XBJ1_0570 [CBJ79714.1]
  XBJ1_1652 [CBJ80778.1]
GH20
  XBJ1_1109 [CBJ80249.1]
GH23
  XBJ1_2400 [CBJ81526.1]
  XBJ1_3041 (YfhD) [CBJ82165.1]
  XBJ1_3354 (MltC) [CBJ82472.1]
  XBJ1_3524 (SlT) [CBJ82642.1]
GH23+CBM50+CBM50
  XBJ1_3071 (MltD) [CBJ82195.1]
GH24
  XBJ1_0278 [CBJ79429.1]
  XBJ1_1202 [CBJ80335.1]
  XBJ1_1258 [CBJ80391.1]
  XBJ1_1387 [CBJ80520.1]
  XBJ1_2799 (fragment) [CBJ81923.1]
GH73
  XBJ1_1960 (FlgJ) [CBJ81086.1]
  XBJ1_3711 [CBJ82829.1]
GH77
  XBJ1_4043 (MalQ) [CBJ83155.1]
GH102
  XBJ1_3706 (MltA) [CBJ82824.1]
GH103
  XBJ1_2380 [CBJ81506.1]
GHnc
  XBJ1_2853 [CBJ81977.1]
GT1
  XBJ1_1353 [CBJ80486.1]
GT2
  XBJ1_2535 (ArnC) [CBJ81659.1]
  XBJ1_4327 [CBJ83430.1]
  XBJ1_4344 [CBJ83447.1]
  XBJ1_4350 [CBJ83453.1]
  XBJ1_3169 [CBJ82291.1]
  XBJ1_4343 [CBJ83446.1]
GT4
  XBJ1_4347 [CBJ83450.1]
  XBJ1_4355 [CBJ83458.1]
  XBJ1_4326 [CBJ83429.1]
  XBJ1_4348 [CBJ83451.1]
  XBJ1_4354 [CBJ83457.1]
  XBJ1_4357 [CBJ83460.1]
GT9
  XBJ1_4339 (RfaF) [CBJ83442.1]
  XBJ1_4340 (RfaC) [CBJ83443.1]
  XBJ1_4346 (RfaQ) [CBJ83449.1]
  XBJ1_4356 (fragment) [CBJ83459.1]
GT19
  XBJ1_0602 (LpxB) [CBJ79746.1]
GT26
  XBJ1_4167 (RffM) [CBJ83279.1]
GT28
  XBJ1_3476 (MurG) [CBJ82594.1]
GT30
  XBJ1_4349 (WaaA) [CBJ83452.1]
GT35
  XBJ1_4042 (MalP) [CBJ83154.1]
GT51
  XBJ1_0065 (MrcA) [CBJ79216.1]
  XBJ1_3018 (PbpC) [CBJ82142.1]
  XBJ1_3664 (MrcB) [CBJ82782.1]
  XBJ1_3856 (MtgA) [CBJ82974.1]
GT56
  XBJ1_4169 (fragment) [CBJ83281.1]
GT83
  XBJ1_2532 (ArnT) [CBJ81656.1]
GT119
  XBJ1_3213 (MrdB) [CBJ82334.1]
  XBJ1_3477 (FtsW) [CBJ82595.1]
GT120
  XBJ1_4168 (WzyE) [CBJ83280.1]
GT121
  XBJ1_4353 [CBJ83456.1]
GT133
  XBJ1_4324 [CBJ83427.1]
CE9
  XBJ1_3176 (NagA) [CBJ82298.1]
CE11
  XBJ1_3470 (LpxC) [CBJ82588.1]
AA10
  XBJ1_0718 [CBJ79859.1]
CBM5+GH18
  XBJ1_0567 [CBJ79711.1]
CBM48+GH13
  XBJ1_1072 [CBJ80213.1]